Organism: Coprobacter fastidiosus NSB1 = JCM 33896. Proteins placed by automatic annotation (unreviewed entries).

Sub-pathway: 7,8-dihydroneopterin triphosphate from GTP
Step 1 of 1: GTP cyclohydrolase I (EC 3.5.4.16). Genes: folE (BC742_2020, A0A495VNI7)
  GTP + H2O = 7,8-dihydroneopterin 3'-triphosphate + formate + H(+) [RHEA:17473]

Pathway: 7,8-dihydroneopterin triphosphate biosynthesis (cofactor biosynthesis) in Coprobacter fastidiosus NSB1 = JCM 33896.
